Ethanolamine degradation in Fimbriimonas ginsengisoli Gsoil 348

Class: Amine and polyamine degradation. Proteins placed by automatic annotation (unreviewed entries).

Member: ethanolamine ammonia-lyase (EC 4.3.1.7). Genes: eutB (OP10G_3795, A0A068NUG1), eutC (OP10G_3182, A0A068NUZ1)
  ethanolamine = acetaldehyde + NH4(+) [RHEA:15313]
